# Redox homeostasis > low-molecular-weight scavengers > glutathione metabolism > glutathione degradation > oxoprolinase

Organism: Ostreococcus lucimarinus
Source: MapMan bin assignment (Mercator4 X4, Ensembl Plants 39)

Genes assigned to this bin (1):
- OSTLU_12616 (hypothetical protein)

Identifier: 10.3.3.2.2
Parent bin: Redox homeostasis > low-molecular-weight scavengers > glutathione metabolism > glutathione degradation
